L-homocysteine biosynthesis in Cyclobacterium qasimii

Class: Amino-acid biosynthesis. Proteins placed by automatic annotation (unreviewed entries).

Sub-pathway: L-homocysteine from S-adenosyl-L-homocysteine
Step 1 of 1: adenosylhomocysteinase (EC 3.13.2.1). Genes: ahcY (CQA01_41230, A0A512CHB4)
  S-adenosyl-L-homocysteine + H2O = L-homocysteine + adenosine [RHEA:21708]
